EMBL GEMs Streptomyces pluripotens MUSC 135: genome-scale metabolic model of Streptomyces pluripotens MUSC 135
Built automatically with CarveMe from the RefSeq genome (Machado et al. 2018, PMID 30192979).

The model has 1730 reactions, 1194 metabolites and 1019 genes. Metabolites by compartment: cytosol 826, extracellular space 190, periplasm 178.
The model file names no subsystems; reactions are grouped by the subsystem or pathway that their identifiers have in BiGG, VMH, KEGG or MetaCyc, so a group may be only a fragment of its pathway.

Subsystems (reactions, genes):
- Exchange and demand reactions: 193, 0
- Cofactor and Prosthetic Group Biosynthesis: 127, 123
- Transport, Inner Membrane: 116, 64
- Cell Envelope Biosynthesis: 116, 55
- Nucleotide Salvage Pathway: 99, 59
- Alternate Carbon Metabolism: 98, 108
- Transport: 81, 72
- Transport, Outer Membrane Porin: 76, 4
- Glycerophospholipid metabolism: 59, 21
- Membrane Lipid Metabolism: 51, 35
- Transport, extracellular: 41, 28
- Arginine and proline metabolism: 40, 46
- Inorganic Ion Transport and Metabolism: 31, 24
- Reactions with no subsystem: 25, 17
- Oxidative Phosphorylation: 24, 40
- Purine and Pyrimidine Biosynthesis: 21, 29
- Valine, leucine, and isoleucine metabolism: 20, 17
- Methionine Metabolism: 20, 13
- Glycolysis / Gluconeogenesis: 19, 34
- Tyrosine, Tryptophan, and Phenylalanine Metabolism: 19, 27
- Transport, Outer Membrane: 16, 3
- Murein Recycling: 16, 18
- Histidine metabolism: 16, 18
- Pyruvate metabolism: 14, 19
- Threonine and Lysine Metabolism: 14, 21
- Folate Metabolism: 14, 11
- Citric Acid Cycle: 12, 20
- Murein Biosynthesis: 12, 9
- Fatty Acid Metabolism: 12, 8
- Carbohydrates and related molecules: 11, 7
- Nitrogen metabolism: 11, 11
- Membrane Metabolism: 11, 4
- Vitamins and Cofactor Biosynthesis: 10, 9
- Glycine and Serine Metabolism: 10, 15
- Pentose phosphate pathway: 10, 14
- Cysteine Metabolism: 9, 20
- Amino acids and related molecules: 9, 8
- Aromatic Compounds Degradation, B Ketoadipate pathway: 7, 7
- Redox Metabolism: 7, 9
- Aromatic Compound degradation: 7, 3
- Anaplerotic Reactions: 7, 7
- Tyrosine metabolism: 6, 7
- 4 hydroxyphenylacetate catabolism: 6, 5
- Lipids: 6, 6
- Sulfur metabolism: 6, 4
- Lysine metabolism: 6, 6
- Fatty acid activation: 6, 7
- Central Metabolism: 6, 10
- Nucleotides and nucleic acids: 5, 1
- Alanine and Aspartate Metabolism: 5, 11
- Other Amino Acid Metabolism: 5, 5
- Polyprenyl Metabolism: 5, 2
- Valine, leucine and isoleucine degradation: 5, 4
- Glutamate metabolism: 5, 11
- NAD Metabolism: 5, 2
- TCA cycle: 4, 4
- Methylglyoxal Metabolism: 4, 8
- Membrane bioenergetics: 4, 6
- Pyrimidine metabolism: 4, 3
- Galactose metabolism: 4, 2
- Glyoxylate Metabolism: 4, 3
- Glyoxylate and dicarboxylate metabolism: 4, 6
- Glycine, serine, alanine, and threonine metabolism: 4, 5
- Lipopolysaccharide Biosynthesis / Recycling: 4, 0
- Aromatic Acid Breakdown: 3, 5
- Fatty Acid Degradation: 3, 8
- Riboflavin metabolism: 3, 4
- Propanoate metabolism: 3, 9
- Butanoate metabolism: 3, 4
- Nucleotide Metabolism: 3, 3
- Glycerolipid metabolism: 3, 5
- Glycine, serine and threonine metabolism: 3, 4
- Fructose and mannose metabolism: 3, 6
- Phosphate and sulfur: 3, 1
- Starch and sucrose metabolism: 3, 3
- Putative Transporters: 3, 1
- Energy Metabolism: 3, 5
- Fatty acid synthesis: 3, 2
- Nucleotides: 2, 3
- Purine synthesis: 2, 1
- Coenzymes and prosthetic groups: 2, 2
- Amino Acid Metabolism: 2, 3
- Purine metabolism: 2, 2
- Secondary transporters: 2, 0
- Calvin cycle/Pentose phosphate pathway: 2, 2
- Glutathione metabolism: 2, 2
- Sugar Metabolism: 2, 1
- Biomass and maintenance functions: 2, 4
- Gluconeogenesis: 2, 4
- Respiration: 2, 2
- Cofactor Metabolism: 2, 1
- Benzoate degradation: 1, 2
- Urea cycle and metabolism of amino groups: 1, 1
- Aminosugars metabolism: 1, 1
- Carbohydrate Metabolism: 1, 0
- Transport of unknown mechanism: 1, 0
- IMP Biosynthesis: 1, 3
- Ubiquinone Biosynthesis: 1, 1
- beta-Alanine metabolism: 1, 0
- ATP-driven transport: 1, 3
- Alternate Carbon and Nitrogen source, Amines and Polyamines Metabolism: 1, 1
- Cellulose Metabolism: 1, 0
- Folate biosynthesis: 1, 1
- UTP/CTP de novo Synthesis: 1, 1
- Methane metabolism: 1, 2
- Wood Ljungadhl Pathway: 1, 2
- Iron uptake and metabolism: 1, 0
- Respiratory chain: 1, 2
- One carbon pool by folate: 1, 2
- Terpenoid backbone biosynthesis: 1, 1
- Fatty acid elongation: 1, 2
- Laminarine Metabolism: 1, 1
- Photosynthesis: 1, 2
- Inositol phosphate metabolism: 1, 2
- 1 2 Propanediol Catabolism: 1, 0
- Inositol Metabolism: 1, 1
- Nicotinate and nicotinamide metabolism: 1, 1
- Channel-type facilitator: 1, 1
- Other: 1, 0
- Nitrite metabolism: 1, 1
- CoA Biosynthesis: 1, 1
- Vitamin B6 metabolism: 1, 1
- Pyridoxine Metabolism: 1, 1
- Alternate Carbon source: 1, 0
- Carbon fixation: 1, 0
- Cofactor and Prosthetic Group Metabolism: 1, 4
- Thiamine metabolism: 1, 0
- Tryptophan metabolism: 1, 5
- UREA CYCLE: 1, 3

Biomass reaction Biomass reaction: 0.000215957 10-Formyltetrahydrofolate + 0.497466 L-Alanine + 0.000215957 S-Adenosyl-L-methionine + 0.286451 L-Arginine + 0.233442 L-Asparagine + 0.233442 L-Aspartate + 52.4155 ATP + 0.00504062 Calcium + 0.00504062 Chloride + 0.000557809 Coenzyme A + 9.68419e-05 Co2+ + 0.129292 CTP + 0.000686609 Cu2+ + 0.0886878 L-Cysteine + 0.0253397 DATP + 0.0261638 DCTP + 0.0261638 DGTP + 0.0253397 DTTP + 0.000215957 Flavin adenine dinucleotide oxidized + 0.00650293 Fe2+ + 0.00756142 Fe3+ + 0.254849 L-Glutamine + 0.254849 L-Glutamate + 0.59329 Glycine + 0.208303 GTP + 47.0666 H2O + 0.0917461 L-Histidine + 0.281354 L-Isoleucine + 0.189029 Potassium + 0.436303 L-Leucine + 0.332324 L-Lysine + 0.148832 L-Methionine + 0.00840103 Magnesium + 0.000215957 5,10-Methylenetetrahydrofolate + 0.000669178 Mn2+ + 9.68419e-05 Menaquinol 8 + 0.00177318 Nicotinamide adenine dinucleotide + 0.000432883 Nicotinamide adenine dinucleotide phosphate + 0.179414 L-Phenylalanine + 0.214074 L-Proline + 0.000215957 Pyridoxal 5'-phosphate + 0.000215957 Riboflavin + 0.208977 L-Serine + 0.004201 Sulfate + 0.000215957 5,6,7,8-Tetrahydrofolate + 0.000215957 Thiamine diphosphate + 0.245675 L-Threonine + 0.0550478 L-Tryptophan + 0.133541 L-Tyrosine + 0.0968419 Undecaprenyl-diphospho-N-acetylmuramoyl-(N-acetylglucosamine)-L-ala-D-glu-meso-2,6-diaminopimeloyl-D-ala-D-ala + 0.139553 UTP + 0.409798 L-Valine + 0.000330231 Zinc => 52.2462 ADP + 52.2462 H+ + 52.242 Phosphate + 0.749462 Diphosphate